One subsystem of EMBL GEMs Mucilaginibacter polytrichastri RG4 7, a genome-scale metabolic model of Mucilaginibacter polytrichastri RG4 7: 12 reactions and 17 genes.
The model file names no subsystems; reactions are grouped by the subsystem or pathway that their identifiers have in BiGG, VMH, KEGG or MetaCyc, so a group may be only a fragment of its pathway.

1. Aspartate kinase, EC 2.7.2.4
   L-Aspartate + ATP ⇌ 4-Phospho-L-aspartate + ADP  (cytosol)
   Genes: WP_074488613.1 or WP_074489283.1 or WP_074491473.1

2. Aspartate-semialdehyde dehydrogenase, EC 1.2.1.11
   L-Aspartate 4-semialdehyde + NADP+ + Phosphate ⇌ 4-Phospho-L-aspartate + H+ + NADPH  (cytosol)
   Genes: WP_074490897.1

3. L-allo-threonine dehydrogenase, EC 1.1.1.381
   L-Allo-threonine + NADP+ ⇌ L-2-Amino-3-oxobutanoate + H+ + NADPH  (cytosol)
   Genes: WP_074488118.1 or WP_074491302.1

4. Homoserine dehydrogenase (NADPH), EC 1.1.1.3
   L-Homoserine + NADP+ ⇌ L-Aspartate 4-semialdehyde + H+ + NADPH  (cytosol)
   Genes: WP_074491473.1

5. Dihydrodipicolinate synthase
   L-Aspartate 4-semialdehyde + Pyruvate → 2,3-Dihydrodipicolinate + H+ + 2 H2O  (cytosol)
   Genes: WP_074489902.1 or WP_074490312.1

6. Dihydrodipicolinate reductase (NADPH), EC 1.3.1.26
   2,3-Dihydrodipicolinate + H+ + NADPH → NADP+ + 2,3,4,5-Tetrahydrodipicolinate  (cytosol)
   Genes: WP_074490521.1

7. Tetrahydrodipicolinate succinylase, EC 2.3.1.117
   H2O + Succinyl-CoA + 2,3,4,5-Tetrahydrodipicolinate → CoA + N-Succinyl-2-L-amino-6-oxoheptanedioate  (cytosol)
   Genes: WP_074488011.1

8. Succinyldiaminopimelate transaminase, EC 2.6.1.17
   2-Oxoglutarate + N-Succinyl-LL-2,6-diaminoheptanedioate ⇌ L-Glutamate + N-Succinyl-2-L-amino-6-oxoheptanedioate  (cytosol)

9. Succinyl-diaminopimelate desuccinylase, EC 3.5.1.18
   H2O + N-Succinyl-LL-2,6-diaminoheptanedioate → LL-2,6-Diaminoheptanedioate + Succinate  (cytosol)
   Genes: WP_074490274.1 or WP_074491956.1

10. Diaminopimelate epimerase, EC 5.1.1.7
   LL-2,6-Diaminoheptanedioate ⇌ Meso-2,6-Diaminoheptanedioate  (cytosol)
   Genes: WP_074491551.1

11. Diaminopimelate decarboxylase, EC 4.1.1.20
   Meso-2,6-Diaminoheptanedioate + H+ → CO2 + L-Lysine  (cytosol)
   Genes: WP_074488614.1 or WP_074491974.1

12. Threonine synthase, EC 4.2.3.1
   H2O + O-Phospho-L-homoserine → Phosphate + L-Threonine  (cytosol)
   Genes: WP_074489787.1 or WP_074491472.1

Genes: WP_074490897.1, WP_074488613.1, WP_074489283.1, WP_074491473.1, WP_074488118.1, WP_074491302.1, WP_074488614.1, WP_074491974.1, WP_074491551.1, WP_074490521.1, WP_074489902.1, WP_074490312.1, WP_074490274.1, WP_074491956.1, WP_074488011.1, WP_074489787.1, WP_074491472.1

Subsystem: Threonine and Lysine Metabolism